Organism: Zoysia pacifica
Source: PlantRegMap
Method: promoter motif matches that lie in conserved elements or pass the FunTFBS conservation filter

Targets with a functional binding site (FunTFBS) (29):
Zpz_sc00954.1.g00150.1.sm.mkhc, Zpz_sc00547.1.g00230.1.am.mk, Zpz_sc00629.1.g00160.1.am.mkhc, Zpz_sc01866.1.g00080.1.sm.mk, Zpz_sc00053.1.g00050.1.am.mk, Zpz_sc00055.1.g00270.1.sm.mkhc, Zpz_sc01434.1.g00060.1.sm.mk, Zpz_sc00740.1.g00280.1.sm.mkhc, Zpz_sc02010.1.g00040.1.am.mk, Zpz_sc01663.1.g00100.1.sm.mkhc, Zpz_sc00616.1.g00100.1.sm.mk, Zpz_sc02458.1.g00030.1.am.mk, Zpz_sc01033.1.g00060.1.es.mkhc, Zpz_sc00292.1.g00010.1.sm.mk, Zpz_sc00492.1.g00180.1.sm.mkhc, Zpz_sc02775.1.g00050.1.am.mk, Zpz_sc02743.1.g00030.1.sm.mkhc, Zpz_sc00026.1.g00940.1.sm.mk, Zpz_sc00277.1.g00130.1.am.mk, Zpz_sc03456.1.g00020.1.am.mk, Zpz_sc04903.1.g00010.1.sm.mk, Zpz_sc00283.1.g00060.1.sm.mkhc, Zpz_sc00350.1.g00210.1.am.mkhc, Zpz_sc00126.1.g00130.1.am.mk, Zpz_sc00644.1.g00180.1.am.mk,
Zpz_sc00073.1.g00200.1.sm.mk, Zpz_sc01142.1.g00050.1.sm.mkhc, Zpz_sc02775.1.g00040.1.sm.mk, Zpz_sc03330.1.g00020.1.am.mk

Targets with a motif in a conserved element (172):
Zpz_sc00001.1.g00120.1.sm.mk, Zpz_sc00001.1.g01550.1.am.mk, Zpz_sc00001.1.g02500.1.sm.mk, Zpz_sc00013.1.g01060.1.am.mk, Zpz_sc00016.1.g00860.1.am.mk, Zpz_sc00030.1.g00620.1.sm.mkhc, Zpz_sc00031.1.g00470.1.am.mk, Zpz_sc00031.1.g00480.1.sm.mkhc, Zpz_sc00031.1.g00500.1.sm.mk, Zpz_sc00032.1.g00410.1.am.mk, Zpz_sc00036.1.g00320.1.am.mk, Zpz_sc00043.1.g00200.1.am.mk, Zpz_sc00045.1.g00110.1.sm.mk, Zpz_sc00045.1.g00690.1.am.mk, Zpz_sc00052.1.g00190.1.sm.mkhc, Zpz_sc00063.1.g00090.1.sm.mk, Zpz_sc00069.1.g00380.1.am.mk, Zpz_sc00072.1.g00420.1.sm.mk, Zpz_sc00072.1.g00460.1.sm.mk, Zpz_sc00095.1.g00070.1.am.mk, Zpz_sc00097.1.g00750.1.sm.mk, Zpz_sc00101.1.g00310.1.am.mk, Zpz_sc00115.1.g00440.1.sm.mkhc, Zpz_sc00128.1.g00120.1.am.mk, Zpz_sc00130.1.g00230.1.am.mk,
Zpz_sc00145.1.g00490.1.sm.mk, Zpz_sc00146.1.g00350.1.am.mk, Zpz_sc00146.1.g00630.1.am.mk, Zpz_sc00152.1.g00020.1.am.mk, Zpz_sc00159.1.g00150.1.am.mkhc, Zpz_sc00166.1.g00270.1.am.mk, Zpz_sc00187.1.g00600.1.sm.mk, Zpz_sc00197.1.g00200.1.sm.mk, Zpz_sc00214.1.g00010.1.sm.mkhc, Zpz_sc00234.1.g00310.1.sm.mk, Zpz_sc00238.1.g00310.1.am.mk, Zpz_sc00238.1.g00320.1.am.mk, Zpz_sc00246.1.g00050.1.am.mk, Zpz_sc00246.1.g00440.1.am.mkhc, Zpz_sc00273.1.g00200.1.am.mk, Zpz_sc00279.1.g00210.1.sm.mkhc, Zpz_sc00291.1.g00020.1.am.mk, Zpz_sc00303.1.g00180.1.sm.mk, Zpz_sc00308.1.g00120.1.sm.mk, Zpz_sc00334.1.g00340.1.am.mk, Zpz_sc00385.1.g00470.1.am.mk, Zpz_sc00436.1.g00130.1.am.mk, Zpz_sc00445.1.g00020.1.am.mk, Zpz_sc00509.1.g00100.1.am.mk, Zpz_sc00511.1.g00130.1.am.mk,
Zpz_sc00513.1.g00170.1.am.mk, Zpz_sc00521.1.g00330.1.sm.mkhc, Zpz_sc00524.1.g00180.1.am.mk, Zpz_sc00532.1.g00200.1.sm.mkhc, Zpz_sc00535.1.g00010.1.am.mk, Zpz_sc00535.1.g00170.1.sm.mk, Zpz_sc00542.1.g00070.1.am.mk, Zpz_sc00553.1.g00180.1.sm.mkhc, Zpz_sc00560.1.g00210.1.am.mk, Zpz_sc00569.1.g00020.1.sm.mkhc, Zpz_sc00584.1.g00310.1.am.mk, Zpz_sc00584.1.g00320.1.am.mk, Zpz_sc00585.1.g00180.1.am.mk, Zpz_sc00588.1.g00310.1.am.mk, Zpz_sc00595.1.g00180.1.sm.mk, Zpz_sc00600.1.g00110.1.am.mk, Zpz_sc00620.1.g00180.1.am.mk, Zpz_sc00633.1.g00330.1.sm.mk, Zpz_sc00646.1.g00070.1.sm.mk, Zpz_sc00696.1.g00060.1.am.mk, Zpz_sc00708.1.g00090.1.am.mk, Zpz_sc00714.1.g00130.1.sm.mk, Zpz_sc00760.1.g00310.1.sm.mkhc, Zpz_sc00764.1.g00180.1.es.mkhc, Zpz_sc00791.1.g00010.1.am.mk,
Zpz_sc00791.1.g00020.1.sm.mkhc, Zpz_sc00793.1.g00070.1.sm.mk, Zpz_sc00817.1.g00050.1.sm.mkhc, Zpz_sc00831.1.g00080.1.am.mk, Zpz_sc00831.1.g00150.1.sm.mk, Zpz_sc00838.1.g00050.1.sm.mkhc, Zpz_sc00847.1.g00120.1.sm.mkhc, Zpz_sc00868.1.g00120.1.am.mkhc, Zpz_sc00878.1.g00180.1.am.mk, Zpz_sc00902.1.g00040.1.am.mk, Zpz_sc00916.1.g00180.1.am.mk, Zpz_sc00917.1.g00230.1.sm.mk, Zpz_sc00929.1.g00040.1.sm.mk, Zpz_sc00982.1.g00230.1.am.mk, Zpz_sc00999.1.g00270.1.sm.mkhc, Zpz_sc01032.1.g00230.1.am.mk, Zpz_sc01051.1.g00140.1.sm.mkhc, Zpz_sc01132.1.g00250.1.am.mk, Zpz_sc01134.1.g00070.1.am.mk, Zpz_sc01134.1.g00080.1.am.mk, Zpz_sc01149.1.g00180.1.am.mk, Zpz_sc01178.1.g00210.1.am.mk, Zpz_sc01200.1.g00040.1.am.mk, Zpz_sc01210.1.g00190.1.sm.mk, Zpz_sc01236.1.g00050.1.sm.mk,
Zpz_sc01237.1.g00040.1.sm.mk, Zpz_sc01253.1.g00210.1.sm.mkhc, Zpz_sc01330.1.g00010.1.am.mk, Zpz_sc01335.1.g00110.1.am.mk, Zpz_sc01335.1.g00120.1.sm.mkhc, Zpz_sc01341.1.g00090.1.sm.mk, Zpz_sc01346.1.g00120.1.am.mk, Zpz_sc01403.1.g00020.1.sm.mkhc, Zpz_sc01403.1.g00030.1.am.mk, Zpz_sc01403.1.g00040.1.sm.mk, Zpz_sc01421.1.g00180.1.am.mk, Zpz_sc01425.1.g00070.1.am.mk, Zpz_sc01468.1.g00030.1.sm.mk, Zpz_sc01504.1.g00150.1.am.mk, Zpz_sc01516.1.g00130.1.sm.mkhc, Zpz_sc01526.1.g00050.1.am.mk, Zpz_sc01527.1.g00170.1.am.mk, Zpz_sc01550.1.g00130.1.am.mkhc, Zpz_sc01550.1.g00140.1.am.mk, Zpz_sc01584.1.g00110.1.sm.mkhc, Zpz_sc01610.1.g00210.1.am.mk, Zpz_sc01614.1.g00080.1.am.mk, Zpz_sc01619.1.g00120.1.am.mkhc, Zpz_sc01657.1.g00120.1.es.mkhc, Zpz_sc01686.1.g00100.1.sm.mkhc,
Zpz_sc01697.1.g00150.1.am.mk, Zpz_sc01697.1.g00160.1.am.mkhc, Zpz_sc01785.1.g00010.1.am.mk, Zpz_sc01792.1.g00040.1.es.mkhc, Zpz_sc01815.1.g00170.1.am.mk, Zpz_sc01836.1.g00020.1.sm.mkhc, Zpz_sc01874.1.g00030.1.am.mk, Zpz_sc01907.1.g00110.1.am.mk, Zpz_sc01925.1.g00060.1.sm.mk, Zpz_sc01925.1.g00070.1.am.mkhc, Zpz_sc01956.1.g00010.1.am.mk, Zpz_sc02026.1.g00030.1.sm.mk, Zpz_sc02075.1.g00120.1.am.mk, Zpz_sc02220.1.g00080.1.am.mk, Zpz_sc02264.1.g00040.1.sm.mkhc, Zpz_sc02288.1.g00050.1.am.mk, Zpz_sc02312.1.g00080.1.sm.mkhc, Zpz_sc02328.1.g00070.1.sm.mkhc, Zpz_sc02359.1.g00060.1.sm.mkhc, Zpz_sc02420.1.g00030.1.am.mk, Zpz_sc02500.1.g00010.1.sm.mk, Zpz_sc02520.1.g00010.1.sm.mk, Zpz_sc02582.1.g00010.1.am.mk, Zpz_sc02659.1.g00010.1.sm.mkhc, Zpz_sc02665.1.g00010.1.am.mk,
Zpz_sc02762.1.g00020.1.am.mk, Zpz_sc02809.1.g00070.1.am.mk, Zpz_sc02865.1.g00100.1.am.mk, Zpz_sc02867.1.g00040.1.sm.mk, Zpz_sc02902.1.g00090.1.sm.mk, Zpz_sc02957.1.g00070.1.am.mk, Zpz_sc02971.1.g00010.1.am.mk, Zpz_sc03164.1.g00050.1.am.mk, Zpz_sc03257.1.g00030.1.am.mk, Zpz_sc03310.1.g00040.1.am.mk, Zpz_sc03406.1.g00020.1.sm.mk, Zpz_sc03543.1.g00040.1.sm.mkhc, Zpz_sc03646.1.g00020.1.am.mkhc, Zpz_sc03849.1.g00030.1.sm.mkhc, Zpz_sc03865.1.g00040.1.am.mk, Zpz_sc03894.1.g00020.1.am.mkhc, Zpz_sc03894.1.g00030.1.am.mk, Zpz_sc04023.1.g00020.1.sm.mk, Zpz_sc04221.1.g00010.1.am.mk, Zpz_sc04267.1.g00030.1.sm.mk, Zpz_sc04833.1.g00020.1.sm.mkhc, Zpz_sc04844.1.g00020.1.am.mk

Regulon: Zpz_sc00046.1.g00590.1.am.mk targets
